Polypeptide chain elongation in Halopseudomonas litoralis

Class: Protein biosynthesis. Proteins placed by automatic annotation (unreviewed entries).

Other members. Genes: efp (SAMN05216198_2377, A0A1H1TT93)
